Clusters of the STRING functional association network
Organism: Bacillus anthracis str. 'Ames Ancestor'

Naphthalene degradation: eutG, adhP, GBAA_RS12795, GBAA_RS15345, adhE
Methylmalonate-semialdehyde dehydrogenase, and 6-phosphogluconate dehydrogenase, NADP-binding: GBAA_RS04310, GBAA_RS11675, mmsA1, mmsA2, dhaS
Pentose phosphate pathway, and Glycolysis: pdxS, pdxT, prsA, yqjI, GBAA_RS01975, tal1, GBAA_RS04235, gapN, GBAA_RS08785, dra, GBAA_RS10355, gpm, fba1, rpiA, GBAA_RS16700, gntK, tal2, gnd, tkt1, zwf, GBAA_RS16735, tkt2, GBAA_RS18825, rpe, GBAA_RS20970, glcK, gap1, pyk, pfkA, pgi, GBAA_RS25145, fbp1, GBAA_RS25400, eno, gpmI, tpi, pgk, gap2, fbp2, fba2
Pentose phosphate pathway, and Glycolysis: yqjI, GBAA_RS01975, tal1, GBAA_RS04235, gapN, GBAA_RS08785, dra, GBAA_RS10355, gpm, fba1, rpiA, GBAA_RS16700, gntK, tal2, gnd, tkt1, zwf, GBAA_RS16735, tkt2, GBAA_RS18825, rpe, gap1, pyk, pfkA, pgi, fbp1, GBAA_RS25400, eno, gpmI, tpi, pgk, gap2, fbp2, fba2
Mixed, incl. Glycolysis, and Aldehyde-lyase activity: tal1, gapN, GBAA_RS08785, dra, GBAA_RS10355, gpm, fba1, tal2, tkt1, tkt2, GBAA_RS18825, gap1, pyk, pfkA, pgi, GBAA_RS25400, eno, gpmI, tpi, pgk, gap2, fba2
Pentose phosphate pathway, and Glyceraldehyde-3-phosphate dehydrogenase, type I: tal1, gapN, dra, fba1, tal2, tkt1, tkt2, gap1, pyk, pfkA, pgi, tpi, pgk, gap2, fba2
Transketolase or transaldolase activity: tal1, dra, tal2, tkt1, tkt2
Glyceraldehyde-3-phosphate dehydrogenase, type I, and Fructose-bisphosphate aldolase class-II: fba1, gap1, tpi, pgk, gap2
Histidine phosphatase superfamily, clade-1, and Metalloenzyme: GBAA_RS08785, GBAA_RS10355, gpm, GBAA_RS18825, GBAA_RS25400, eno, gpmI
Pentose-phosphate shunt, oxidative branch, and Carbohydrate kinase, FGGY: yqjI, GBAA_RS16700, gntK, gnd, zwf, GBAA_RS16735
Mixed, incl. Amine-lyase activity, and Hexokinase activity: pdxS, pdxT, prsA, GBAA_RS20970, glcK, GBAA_RS25145
Mixed, incl. Lipid oxidation, and Butanoate metabolism: GBAA_RS04730, GBAA_RS04810, GBAA_RS05705, GBAA_RS06760, phaP, phaQ, phaR, phbB, phaC, GBAA_RS06790, GBAA_RS09640, GBAA_RS11670, GBAA_RS11690, GBAA_RS12590, GBAA_RS12595, yngHB, mvaB, GBAA_RS12610, GBAA_RS12615, GBAA_RS14880, GBAA_RS15230, GBAA_RS16930, GBAA_RS17430, GBAA_RS17930, GBAA_RS17935, alkK, GBAA_RS20590, GBAA_RS20635, GBAA_RS22320, etfA, etfB, GBAA_RS23135, fadD, GBAA_RS23485, GBAA_RS24850, GBAA_RS25605, GBAA_RS25615, GBAA_RS25620, acdA, GBAA_RS27215, GBAA_RS27220, GBAA_RS27225, GBAA_RS27230
Lipid oxidation, and AMP-binding enzyme: GBAA_RS04730, GBAA_RS04810, GBAA_RS05705, GBAA_RS11670, GBAA_RS11690, GBAA_RS12590, GBAA_RS12595, yngHB, mvaB, GBAA_RS12610, GBAA_RS12615, GBAA_RS15230, GBAA_RS16930, GBAA_RS17430, GBAA_RS17930, GBAA_RS17935, alkK, GBAA_RS20590, GBAA_RS20635, etfA, etfB, GBAA_RS23135, fadD, GBAA_RS24850, GBAA_RS25605, GBAA_RS25615, GBAA_RS25620, acdA, GBAA_RS27215, GBAA_RS27220, GBAA_RS27225, GBAA_RS27230
Lipid oxidation, and Electron transfer flavoprotein domain: GBAA_RS04810, GBAA_RS11670, GBAA_RS11690, GBAA_RS12590, GBAA_RS12595, yngHB, mvaB, GBAA_RS12610, GBAA_RS12615, GBAA_RS17430, GBAA_RS17930, GBAA_RS20590, etfA, etfB, GBAA_RS23135, GBAA_RS25605, GBAA_RS25615, GBAA_RS25620, acdA, GBAA_RS27215, GBAA_RS27220, GBAA_RS27225, GBAA_RS27230
Lipid oxidation, and Electron transfer flavoprotein domain: GBAA_RS04810, GBAA_RS11670, GBAA_RS12590, GBAA_RS17430, GBAA_RS17930, GBAA_RS20590, etfA, etfB, GBAA_RS23135, GBAA_RS25615, GBAA_RS25620, acdA, GBAA_RS27215, GBAA_RS27220, GBAA_RS27225
Benzoate degradation, and acyl-CoA dehydrogenase activity: GBAA_RS04810, GBAA_RS17930, GBAA_RS20590, GBAA_RS23135, GBAA_RS25615, GBAA_RS25620, acdA, GBAA_RS27215, GBAA_RS27220, GBAA_RS27225
Thiolase, conserved site, and 3-hydroxyacyl-CoA dehydrogenase, C-terminal: GBAA_RS17930, GBAA_RS25615, GBAA_RS25620, acdA, GBAA_RS27225
Electron transfer flavoprotein domain, and acyl-CoA dehydrogenase activity: GBAA_RS11670, GBAA_RS12590, GBAA_RS17430, etfA, etfB
Leucine catabolic process, and Biotin carboxylase activity: GBAA_RS12595, yngHB, mvaB, GBAA_RS12610, GBAA_RS12615
AMP-binding, conserved site: GBAA_RS04730, GBAA_RS16930, GBAA_RS17935, fadD, GBAA_RS24850
Mixed, incl. N-terminal half of MaoC dehydratase, and Butanoate metabolism: GBAA_RS06760, phaP, phaQ, phaR, phbB, phaC, GBAA_RS09640
Lipid biosynthesis, and KR domain: GBAA_RS01175, acpS, dagK, GBAA_RS03110, GBAA_RS03115, fabH, fabF, fabI, GBAA_RS07540, gpsA, fabH2, GBAA_RS09255, GBAA_RS11135, GBAA_RS14270, GBAA_RS15675, GBAA_RS15880, plsY2, GBAA_3439, GBAA_RS16765, GBAA_RS17520, GBAA_RS17525, fabG, plsY3, GBAA_RS17830, GBAA_RS17870, cinA, pgsA, GBAA_RS19040, ymfI, cdsA, acpP, fabD, plsX, fapR, fadH, GBAA_RS20555, GBAA_RS21165, accC, accB, accA, accD, GBAA_RS25320, fabZ
Lipid biosynthesis, and Fatty acid biosynthesis: GBAA_RS01175, acpS, dagK, GBAA_RS03110, GBAA_RS03115, fabH, fabF, fabI, gpsA, fabH2, GBAA_RS09255, GBAA_RS11135, GBAA_RS14270, GBAA_RS15880, plsY2, GBAA_3439, GBAA_RS16765, fabG, plsY3, GBAA_RS17830, cinA, pgsA, GBAA_RS19040, ymfI, cdsA, acpP, fabD, plsX, fapR, accC, accB, accA, accD, GBAA_RS25320, fabZ
Ribosome: rplK, rplA, rplJ, rplL, rpsL, rpsG, fusA, tuf, rpsJ, rplC, rplD, rplW, rplB, rpsS, rplV, rpsC, rplP, rpmC, rpsQ, rplN, rplX, rplE, rpsN, rpsH, rplF, rplR, rpsE, rpmD, rplO, infA, rpmJ, rpsM, rpsK, rpoA, rplQ, rplM, rpsI, rpsO, tsf, rpsB, rplS, rpsP, rpmB, rpmF, efp, rpsU, rpsT, rpmA, rplU, rplT, rpmI, rpsD, rpmE, rplI, rpsR, rpsF
Lipid biosynthesis, and Fatty acid synthase activity: GBAA_RS01175, acpS, dagK, fabH, fabF, fabI, gpsA, fabH2, GBAA_RS09255, GBAA_RS11135, GBAA_RS14270, GBAA_RS15880, plsY2, fabG, plsY3, GBAA_RS17830, cdsA, acpP, fabD, plsX, fapR, accC, accB, accA, accD, fabZ
Fatty acid biosynthesis, and Beta-hydroxydecanoyl thiol ester dehydrase, FabA/FabZ: acpS, fabH, fabF, fabI, fabH2, GBAA_RS09255, GBAA_RS14270, GBAA_RS15880, fabG, acpP, fabD, accC, accB, accA, accD, fabZ
Fatty acid synthase activity, and CoA carboxylase activity: fabH, fabF, fabI, GBAA_RS14270, GBAA_RS15880, fabG, fabD, accC, accB, accA, accD, fabZ
Fatty acid synthase activity: fabH, fabF, fabG, fabD, fabZ
CoA carboxylase activity: GBAA_RS15880, accC, accB, accA, accD
Ribosome: rplK, rplA, rplJ, rplL, rpsL, rpsG, rpsJ, rplC, rplD, rplW, rplB, rpsS, rplV, rpsC, rplP, rpmC, rpsQ, rplN, rplX, rplE, rpsN, rpsH, rplF, rplR, rpsE, rpmD, rplO, infA, rpmJ, rpsM, rpsK, rpoA, rplQ, rplM, rpsI, rpsO, rpsB, rplS, rpsP, rpmB, rpmF, rpsU, rpsT, rpmA, rplU, rplT, rpmI, rpsD, rpmE, rpsR, rpsF
Phospholipid metabolism: gpsA, plsY2, plsY3, plsX, fapR
Ribosome: rplK, rplA, rpsL, rpsG, rpsJ, rplC, rplD, rplW, rplB, rpsS, rplV, rpsC, rplP, rpmC, rpsQ, rplN, rplX, rplE, rpsN, rpsH, rplF, rplR, rpsE, rpmD, rplO, infA, rpmJ, rpsM, rpsK, rpoA, rplQ, rplM, rpsI, rpsO, rpsB, rpsP, rpsD, rpsF
Mixed, incl. CDP-alcohol phosphatidyltransferase, and Fatty acid elongation: cinA, pgsA, GBAA_RS19040, ymfI, GBAA_RS25320
Short-chain dehydrogenase/reductase SDR, and Sulfuric ester hydrolase activity: GBAA_RS07540, GBAA_RS15675, GBAA_RS17870, fadH, GBAA_RS20555, GBAA_RS21165
rRNA-binding: rplC, rplD, rplW, rplB, rpsS, rplV, rpsC, rplP, rpmC, rpsQ, rplN, rplX, rplE, rpsH, rplF, rplR, rpsE, rpmD, rplO, infA, rplM, rpsD
Mixed, incl. Lactate metabolic process, and Lactate transport: GBAA_RS01820, lldP1, aceB, aceA, GBAA_RS06445, GBAA_RS06450, GBAA_RS06455, GBAA_RS06680, glcD, GBAA_RS06710, lutA1, lutB, lutC, GBAA_RS07290, fni, GBAA_RS11035, GBAA_RS11090, GBAA_RS15965, GBAA_RS15970, lutA2, lldP2
Mixed, incl. LUD domain, and Lactate transport: lldP1, GBAA_RS06445, GBAA_RS06450, GBAA_RS06455, GBAA_RS06710, lutA1, lutB, lutC, fni, GBAA_RS15965, GBAA_RS15970, lutA2, lldP2
LUD domain, and Lactate utilization protein A: lutA1, lutB, lutC, GBAA_RS15965, GBAA_RS15970, lutA2
rRNA-binding: rplD, rplB, rpsS, rplV, rpsC, rplP, rpsQ, rplN, rplE, rpsH, rpsE, infA, rpsD
rRNA-binding: rplD, rpsS, rplV, rpsC, rplP, rpsQ, infA
